Organism: Tumebacillus flagellatus. Proteins placed by automatic annotation (unreviewed entries).

Sub-pathway: S-adenosyl-L-methionine from L-methionine
Step 1 of 1: methionine adenosyltransferase (EC 2.5.1.6). Genes: metK (EL26_06150, A0A074LVJ1)
  L-methionine + ATP + H2O = S-adenosyl-L-methionine + phosphate + diphosphate [RHEA:21080]

Pathway: S-adenosyl-L-methionine biosynthesis (amino-acid biosynthesis) in Tumebacillus flagellatus.
